DTTP biosynthesis in Christiangramia echinicola

Class: Pyrimidine metabolism. Proteins placed by automatic annotation (unreviewed entries).

Member: thymidylate synthase (EC 2.1.1.45). Genes: thyA (SAMN04488552_0868, A0A1H1LMI7)
  dUMP + (6R)-5,10-methylene-5,6,7,8-tetrahydrofolate = 7,8-dihydrofolate + dTMP [RHEA:12104]
